MapMan bin: Cell cycle organisation > mitosis and meiosis > metaphase to anaphase transition > Anaphase-Promoting Complex/Cyclosome (APC/C)-dependent ubiquitination > APC/C E3 ubiquitin protein ligase complex > arc lamp subcomplex
Species: Setaria viridis
Database: MapMan bin assignment (PLAZA 5.0)
Identifier: 13.3.3.1.1.2
Parent bin: Cell cycle organisation > mitosis and meiosis > metaphase to anaphase transition > Anaphase-Promoting Complex/Cyclosome (APC/C)-dependent ubiquitination > APC/C E3 ubiquitin protein ligase complex
Child terms with annotated genes: Cell cycle organisation > mitosis and meiosis > metaphase to anaphase transition > Anaphase-Promoting Complex/Cyclosome (APC/C)-dependent ubiquitination > APC/C E3 ubiquitin protein ligase complex > arc lamp subcomplex > component APC3 (1); Cell cycle organisation > mitosis and meiosis > metaphase to anaphase transition > Anaphase-Promoting Complex/Cyclosome (APC/C)-dependent ubiquitination > APC/C E3 ubiquitin protein ligase complex > arc lamp subcomplex > component APC6 (1); Cell cycle organisation > mitosis and meiosis > metaphase to anaphase transition > Anaphase-Promoting Complex/Cyclosome (APC/C)-dependent ubiquitination > APC/C E3 ubiquitin protein ligase complex > arc lamp subcomplex > component APC7 (1); Cell cycle organisation > mitosis and meiosis > metaphase to anaphase transition > Anaphase-Promoting Complex/Cyclosome (APC/C)-dependent ubiquitination > APC/C E3 ubiquitin protein ligase complex > arc lamp subcomplex > component APC8 (1)

Cell cycle organisation > mitosis and meiosis > metaphase to anaphase transition > Anaphase-Promoting Complex/Cyclosome (APC/C)-dependent ubiquitination > APC/C E3 ubiquitin protein ligase complex > arc lamp subcomplex > component APC3 (1):
LOC117852149

Cell cycle organisation > mitosis and meiosis > metaphase to anaphase transition > Anaphase-Promoting Complex/Cyclosome (APC/C)-dependent ubiquitination > APC/C E3 ubiquitin protein ligase complex > arc lamp subcomplex > component APC6 (1):
LOC117836562

Cell cycle organisation > mitosis and meiosis > metaphase to anaphase transition > Anaphase-Promoting Complex/Cyclosome (APC/C)-dependent ubiquitination > APC/C E3 ubiquitin protein ligase complex > arc lamp subcomplex > component APC7 (1):
- LOC117848282 (anaphase-promoting complex subunit 7)

Cell cycle organisation > mitosis and meiosis > metaphase to anaphase transition > Anaphase-Promoting Complex/Cyclosome (APC/C)-dependent ubiquitination > APC/C E3 ubiquitin protein ligase complex > arc lamp subcomplex > component APC8 (1):
- LOC117865268 (anaphase-promoting complex subunit 8)
